One subsystem of EMBL GEMs Acinetobacter bouvetii DSM 14964 CIP 107468, a genome-scale metabolic model of Acinetobacter bouvetii DSM 14964 CIP 107468: 122 reactions and 40 genes.
The model file names no subsystems; reactions are grouped by the subsystem or pathway that their identifiers have in BiGG, VMH, KEGG or MetaCyc, so a group may be only a fragment of its pathway.

reaction | equation | compartment | EC | gene rule | PMID
3-oxoacyl-[acyl-carrier-protein] reductase (n-C4:0) | Acetoacetyl-ACP + H+ + NADPH ⇌ (3R)-3-Hydroxyacyl-[acyl-carrier protein] + NADP+ | cytosol | 1.1.1.100 | WP_005008250.1 or WP_005009120.1 or WP_005011843.1 | -
3-hydroxyacyl-[acyl-carrier-protein] dehydratase (n-C4:0) | (3R)-3-Hydroxyacyl-[acyl-carrier protein] → But-2-enoyl-[acyl-carrier protein] + H2O | cytosol | 4.2.1.58 | WP_026253357.1 | -
Enoyl-[acyl-carrier-protein] reductase (NADH) (n-C4:0) | But-2-enoyl-[acyl-carrier protein] + H+ + NADH → Butyryl-ACP (n-C4:0ACP) + NAD+ | cytosol | 2.3.1.- | WP_005007400.1 or WP_005010497.1 | -
3-oxoacyl-[acyl-carrier-protein] synthase (n-C6:0) | Butyryl-ACP (n-C4:0ACP) + H+ + Malonyl-[acyl-carrier protein] → 3-Oxohexanoyl-[acyl-carrier protein] + Acyl carrier protein + CO2 | cytosol | 2.3.1.86 | WP_005009626.1 or WP_005010721.1 or WP_005011818.1 or WP_005012609.1 or WP_005012614.1 | -
3-oxoacyl-[acyl-carrier-protein] reductase (n-C6:0) | 3-Oxohexanoyl-[acyl-carrier protein] + H+ + NADPH ⇌ (R)-3-Hydroxyhexanoyl-[acyl-carrier protein] + NADP+ | cytosol | 2.3.1.86 | WP_005008250.1 or WP_005009120.1 or WP_005011843.1 | -
3-hydroxyacyl-[acyl-carrier-protein] dehydratase (n-C6:0) | (R)-3-Hydroxyhexanoyl-[acyl-carrier protein] → H2O + Trans-Hex-2-enoyl-[acyl-carrier protein] | cytosol | 4.2.1.59 | WP_026253357.1 | -
Enoyl-[acyl-carrier-protein] reductase (NADH) (n-C6:0) | H+ + NADH + Trans-Hex-2-enoyl-[acyl-carrier protein] → Hexanoyl-ACP (n-C6:0ACP) + NAD+ | cytosol | 2.3.1.- | WP_005007400.1 or WP_005010497.1 | -
3-oxoacyl-[acyl-carrier-protein] synthase (n-C8:0) | H+ + Hexanoyl-ACP (n-C6:0ACP) + Malonyl-[acyl-carrier protein] → 3-Oxooctanoyl-[acyl-carrier protein] + Acyl carrier protein + CO2 | cytosol | 2.3.1.86 | WP_005009626.1 or WP_005010721.1 or WP_005011818.1 or WP_005012609.1 or WP_005012614.1 | -
3-oxoacyl-[acyl-carrier-protein] reductase (n-C8:0) | 3-Oxooctanoyl-[acyl-carrier protein] + H+ + NADPH ⇌ (R)-3-Hydroxyoctanoyl-[acyl-carrier protein] + NADP+ | cytosol | 2.3.1.86 | WP_005008250.1 or WP_005009120.1 or WP_005011843.1 | -
3-hydroxyacyl-[acyl-carrier-protein] dehydratase (n-C8:0) | (R)-3-Hydroxyoctanoyl-[acyl-carrier protein] → H2O + Trans-Oct-2-enoyl-[acyl-carrier protein] | cytosol | 4.2.1.59 | WP_026253357.1 | -
Enoyl-[acyl-carrier-protein] reductase (NADH) (n-C8:0) | H+ + NADH + Trans-Oct-2-enoyl-[acyl-carrier protein] → NAD+ + Octanoyl-ACP (n-C8:0ACP) | cytosol | 2.3.1.- | WP_005007400.1 or WP_005010497.1 | -
3-oxoacyl-[acyl-carrier-protein] synthase (n-C10:0) | H+ + Malonyl-[acyl-carrier protein] + Octanoyl-ACP (n-C8:0ACP) → 3-Oxodecanoyl-[acyl-carrier protein] + Acyl carrier protein + CO2 | cytosol | 2.3.1.86 | WP_005009626.1 or WP_005010721.1 or WP_005011818.1 or WP_005012609.1 or WP_005012614.1 | -
3-oxoacyl-[acyl-carrier-protein] reductase (n-C10:0) | 3-Oxodecanoyl-[acyl-carrier protein] + H+ + NADPH ⇌ (R)-3-Hydroxydecanoyl-[acyl-carrier protein] + NADP+ | cytosol | 2.3.1.86 | WP_005008250.1 or WP_005009120.1 or WP_005011843.1 | -
3-hydroxyacyl-[acyl-carrier-protein] dehydratase (n-C10:0) | (R)-3-Hydroxydecanoyl-[acyl-carrier protein] → H2O + Trans-Dec-2-enoyl-[acyl-carrier protein] | cytosol | 4.2.1.59 | WP_026253357.1 | -
Enoyl-[acyl-carrier-protein] reductase (NADH) (n-C10:0) | H+ + NADH + Trans-Dec-2-enoyl-[acyl-carrier protein] → Decanoyl-ACP (n-C10:0ACP) + NAD+ | cytosol | 2.3.1.- | WP_005007400.1 or WP_005010497.1 | -
3-oxoacyl-[acyl-carrier-protein] synthase (n-C12:0) | Decanoyl-ACP (n-C10:0ACP) + H+ + Malonyl-[acyl-carrier protein] → 3-Oxododecanoyl-[acyl-carrier protein] + Acyl carrier protein + CO2 | cytosol | 2.3.1.86 | WP_005009626.1 or WP_005010721.1 or WP_005011818.1 or WP_005012609.1 or WP_005012614.1 | -
3-oxoacyl-[acyl-carrier-protein] reductase (n-C12:0) | 3-Oxododecanoyl-[acyl-carrier protein] + H+ + NADPH ⇌ (R)-3-Hydroxydodecanoyl-[acyl-carrier protein] + NADP+ | cytosol | 2.3.1.86 | WP_005008250.1 or WP_005009120.1 or WP_005011843.1 | -
3-hydroxyacyl-[acyl-carrier-protein] dehydratase (n-C12:0) | (R)-3-Hydroxydodecanoyl-[acyl-carrier protein] → H2O + Trans-Dodec-2-enoyl-[acyl-carrier protein] | cytosol | 4.2.1.59 | WP_026253357.1 | -
Enoyl-[acyl-carrier-protein] reductase (NADH) (n-C12:0) | H+ + NADH + Trans-Dodec-2-enoyl-[acyl-carrier protein] → Dodecanoyl-ACP (n-C12:0ACP) + NAD+ | cytosol | 2.3.1.- | WP_005007400.1 or WP_005010497.1 | -
3-oxoacyl-[acyl-carrier-protein] synthase (n-C14:0) | Dodecanoyl-ACP (n-C12:0ACP) + H+ + Malonyl-[acyl-carrier protein] → 3-Oxotetradecanoyl-[acyl-carrier protein] + Acyl carrier protein + CO2 | cytosol | 2.3.1.86 | WP_005009626.1 or WP_005010721.1 or WP_005011818.1 or WP_005012609.1 or WP_005012614.1 | -
3-oxoacyl-[acyl-carrier-protein] reductase (n-C14:0) | 3-Oxotetradecanoyl-[acyl-carrier protein] + H+ + NADPH ⇌ (R)-3-Hydroxytetradecanoyl-[acyl-carrier protein] + NADP+ | cytosol | 2.3.1.86 | WP_005008250.1 or WP_005009120.1 or WP_005011843.1 | -
3-hydroxyacyl-[acyl-carrier-protein] dehydratase (n-C14:0) | (R)-3-Hydroxytetradecanoyl-[acyl-carrier protein] → H2O + Trans-Tetradec-2-enoyl-[acyl-carrier protein] | cytosol | 4.2.1.59 | WP_026253357.1 | -
Enoyl-[acyl-carrier-protein] reductase (NADH) (n-C14:0) | H+ + NADH + Trans-Tetradec-2-enoyl-[acyl-carrier protein] → Myristoyl-ACP (n-C14:0ACP) + NAD+ | cytosol | 2.3.1.- | WP_005007400.1 or WP_005010497.1 | -
3-oxoacyl-[acyl-carrier-protein] synthase (n-C16:0) | H+ + Malonyl-[acyl-carrier protein] + Myristoyl-ACP (n-C14:0ACP) → 3-Oxohexadecanoyl-[acyl-carrier protein] + Acyl carrier protein + CO2 | cytosol | 2.3.1.86 | WP_005009626.1 or WP_005010721.1 or WP_005011818.1 or WP_005012609.1 or WP_005012614.1 | -
3-oxoacyl-[acyl-carrier-protein] reductase (n-C16:0) | 3-Oxohexadecanoyl-[acyl-carrier protein] + H+ + NADPH ⇌ R-3-hydroxypalmitoyl-[acyl-carrier protein] + NADP+ | cytosol | 2.3.1.86 | WP_005008250.1 or WP_005009120.1 or WP_005011843.1 | -
3-hydroxyacyl-[acyl-carrier-protein] dehydratase (n-C16:0) | R-3-hydroxypalmitoyl-[acyl-carrier protein] → H2O + Trans-Hexadec-2-enoyl-[acyl-carrier protein] | cytosol | 4.2.1.59 | WP_026253357.1 | -
Enoyl-[acyl-carrier-protein] reductase (NADH) (n-C16:0) | H+ + NADH + Trans-Hexadec-2-enoyl-[acyl-carrier protein] → NAD+ + Palmitoyl-ACP (n-C16:0ACP) | cytosol | 1.3.1.9 | WP_005007400.1 or WP_005010497.1 | -
3-oxoacyl-[acyl-carrier-protein] synthase (n-C18:0) | H+ + Malonyl-[acyl-carrier protein] + Palmitoyl-ACP (n-C16:0ACP) → 3-Oxooctadecanoyl-[acyl-carrier protein] + Acyl carrier protein + CO2 | cytosol | 2.3.1.41 | WP_005009626.1 or WP_005010721.1 or WP_005011818.1 or WP_005012609.1 or WP_005012614.1 | -
3-oxoacyl-[acyl-carrier-protein] reductase (n-C18:0) | 3-Oxooctadecanoyl-[acyl-carrier protein] + H+ + NADPH ⇌ (R)-3-Hydroxyoctadecanoyl-[acyl-carrier protein] + NADP+ | cytosol | 1.1.1.100 | WP_005008250.1 or WP_005009120.1 or WP_005011843.1 | -
3-hydroxyacyl-[acyl-carrier-protein] dehydratase (n-C18:0) | (R)-3-Hydroxyoctadecanoyl-[acyl-carrier protein] → H2O + Trans-octadec-2-enoyl-[acyl-carrier protein] | cytosol | 4.2.1.61 | WP_026253357.1 | -
Enoyl-[acyl-carrier-protein] reductase (NADH) (n-C18:0) | H+ + NADH + Trans-octadec-2-enoyl-[acyl-carrier protein] → NAD+ + Octadecanoyl-ACP (n-C18:0ACP) | cytosol | 1.3.1.9 | WP_005007400.1 or WP_005010497.1 | -
Enoyl-[acyl-carrier-protein] reductase (NADPH) (n-C18:0) | H+ + NADPH + Trans-octadec-2-enoyl-[acyl-carrier protein] → NADP+ + Octadecanoyl-ACP (n-C18:0ACP) | cytosol | 1.3.1.10 | WP_005007400.1 | -
Acyl-[acyl-carrier-protein] synthetase (n-C14:0) | Acyl carrier protein + ATP + Tetradecanoate (n-C14:0) → AMP + Myristoyl-ACP (n-C14:0ACP) + Diphosphate | cytosol | 6.2.1.20 | WP_005009230.1 | -
Acyl-[acyl-carrier-protein] synthetase  (n-C14:1) | Acyl carrier protein + ATP + Tetradecenoate (n-C14:1) → AMP + Diphosphate + Cis-tetradec-7-enoyl-[acyl-carrier protein] (n-C14:1) | cytosol | 6.2.1.20 | WP_005009230.1 | -
3-oxoacyl-[acyl-carrier-protein] synthase (n-C16:1) | H+ + Malonyl-[acyl-carrier protein] + Cis-tetradec-7-enoyl-[acyl-carrier protein] (n-C14:1) → 3-oxo-cis-palm-9-eoyl-[acyl-carrier protein] + Acyl carrier protein + CO2 | cytosol | 2.3.1.41 | WP_005009626.1 or WP_005010721.1 or WP_005011818.1 or WP_005012609.1 or WP_005012614.1 | -
3-oxoacyl-[acyl-carrier-protein] reductase (n-C16:1) | 3-oxo-cis-palm-9-eoyl-[acyl-carrier protein] + H+ + NADPH → (R)-3-hydroxy-cis-palm-9-eoyl-[acyl-carrier protein] + NADP+ | cytosol | 1.1.1.100 | WP_005008250.1 or WP_005009120.1 or WP_005011843.1 | -
3-hydroxyacyl-[acyl-carrier-protein] dehydratase (n-C16:1) | (R)-3-hydroxy-cis-palm-9-eoyl-[acyl-carrier protein] → H2O + Trans-3-cis-9-palmitoleoyl-[acyl-carrier protein] | cytosol | 4.2.1.61 | WP_026253357.1 | -
Enoyl-[acyl-carrier-protein] reductase (NADH) (n-C16:1) | H+ + NADH + Trans-3-cis-9-palmitoleoyl-[acyl-carrier protein] → Cis-hexadec-9-enoyl-[acyl-carrier protein] (n-C16:1) + NAD+ | cytosol | 1.3.1.9 | WP_005007400.1 or WP_005010497.1 | -
3-oxoacyl-[acyl-carrier-protein] synthase (n-C18:1) | H+ + Cis-hexadec-9-enoyl-[acyl-carrier protein] (n-C16:1) + Malonyl-[acyl-carrier protein] → 3-oxo-cis-vacc-11-enoyl-[acyl-carrier protein] + Acyl carrier protein + CO2 | cytosol | 2.3.1.179 | WP_005009626.1 or WP_005010721.1 or WP_005011818.1 or WP_005012609.1 or WP_005012614.1 | -
3-oxoacyl-[acyl-carrier-protein] reductase (n-C18:1) | 3-oxo-cis-vacc-11-enoyl-[acyl-carrier protein] + H+ + NADPH → (R)-3-hydroxy-cis-vacc-11-enoyl-[acyl-carrier protein] + NADP+ | cytosol | 1.1.1.100 | WP_005008250.1 or WP_005009120.1 or WP_005011843.1 | -
3-hydroxyacyl-[acyl-carrier-protein] dehydratase (n-C18:1) | (R)-3-hydroxy-cis-vacc-11-enoyl-[acyl-carrier protein] → H2O + Trans-3-cis-11-vacceoyl-[acyl-carrier protein] | cytosol | 4.2.1.61 | WP_026253357.1 | -
Enoyl-[acyl-carrier-protein] reductase (NADH) (n-C18:1) | H+ + NADH + Trans-3-cis-11-vacceoyl-[acyl-carrier protein] → NAD+ + Cis-octadec-11-enoyl-[acyl-carrier protein] (n-C18:1) | cytosol | 1.3.1.9 | WP_005007400.1 or WP_005010497.1 | -
Enoyl-[acyl-carrier-protein] reductase (NADPH) (n-C18:1) | H+ + NADPH + Trans-3-cis-11-vacceoyl-[acyl-carrier protein] → NADP+ + Cis-octadec-11-enoyl-[acyl-carrier protein] (n-C18:1) | cytosol | 1.3.1.10 | WP_005007400.1 | -
Acyl-[acyl-carrier-protein] synthetase  (n-C16:0) | Acyl carrier protein + ATP + Hexadecanoate (n-C16:0) → AMP + Palmitoyl-ACP (n-C16:0ACP) + Diphosphate | cytosol | 6.2.1.20 | WP_005009230.1 | -
Acyl-[acyl-carrier-protein] synthetase  (n-C16:1) | Acyl carrier protein + ATP + Hexadecenoate (n-C16:1) → AMP + Cis-hexadec-9-enoyl-[acyl-carrier protein] (n-C16:1) + Diphosphate | cytosol | - | WP_005009230.1 | -
Acyl-[acyl-carrier-protein] synthetase  (n-C18:1) | Acyl carrier protein + ATP + Octadecenoate (n-C18:1) → AMP + Cis-octadec-11-enoyl-[acyl-carrier protein] (n-C18:1) + Diphosphate | cytosol | - | WP_005009230.1 | -
Acyl-[acyl-carrier-protein] synthetase  (n-C18:0) | Acyl carrier protein + ATP + Octadecanoate (n-C18:0) → AMP + Octadecanoyl-ACP (n-C18:0ACP) + Diphosphate | cytosol | 6.2.1.20 | WP_005009230.1 | -
Acyl-[acyl-carrier-protein] synthetase  (n-C12:0) | Acyl carrier protein + ATP + Dodecanoate (n-C12:0) → AMP + Dodecanoyl-ACP (n-C12:0ACP) + Diphosphate | cytosol | 6.2.1. | WP_005009230.1 | -
Acyl-[acyl-carrier-protein] synthetase  (n-C10:0) | Acyl carrier protein + ATP + Decanoate (n-C10:0) → AMP + Decanoyl-ACP (n-C10:0ACP) + Diphosphate | cytosol | 6.2.1.20 | WP_005009230.1 | -
Acyl-[acyl-carrier-protein] synthetase  (n-C8:0) | Acyl carrier protein + ATP + Octanoate (n-C8:0) → AMP + Octanoyl-ACP (n-C8:0ACP) + Diphosphate | cytosol | 6.2.1. | WP_005009230.1 | -
Enoyl-[acyl-carrier-protein] reductase (NADPH) (n-C16:1) | H+ + NADPH + Trans-3-cis-9-palmitoleoyl-[acyl-carrier protein] → Cis-hexadec-9-enoyl-[acyl-carrier protein] (n-C16:1) + NADP+ | cytosol | 1.3.1.10 | WP_005007400.1 | -
Enoyl-[acyl-carrier-protein] reductase (NADPH) (n-C16:0) | H+ + NADPH + Trans-Hexadec-2-enoyl-[acyl-carrier protein] → NADP+ + Palmitoyl-ACP (n-C16:0ACP) | cytosol | 1.3.1.10 | WP_005007400.1 | -
Enoyl-[acyl-carrier-protein] reductase (NADPH) (n-C14:0) | H+ + NADPH + Trans-Tetradec-2-enoyl-[acyl-carrier protein] → Myristoyl-ACP (n-C14:0ACP) + NADP+ | cytosol | 2.3.1.86 | WP_005007400.1 | -
Enoyl-[acyl-carrier-protein] reductase (NADPH) (n-C12:0) | H+ + NADPH + Trans-Dodec-2-enoyl-[acyl-carrier protein] → Dodecanoyl-ACP (n-C12:0ACP) + NADP+ | cytosol | 2.3.1.86 | WP_005007400.1 | -
Enoyl-[acyl-carrier-protein] reductase (NADPH) (n-C10:0) | H+ + NADPH + Trans-Dec-2-enoyl-[acyl-carrier protein] → Decanoyl-ACP (n-C10:0ACP) + NADP+ | cytosol | 2.3.1.86 | WP_005007400.1 | -
Trans-2-decenoyl-ACP isomerase | Trans-Dec-2-enoyl-[acyl-carrier protein] ⇌ Cis-dec-3-enoyl-[acyl-carrier protein] (n-C10:1) | cytosol | - | - | -
3-oxoacyl-[acyl-carrier-protein] synthase (n-C12:1) | Cis-dec-3-enoyl-[acyl-carrier protein] (n-C10:1) + H+ + Malonyl-[acyl-carrier protein] → 3-oxo-cis-dodec-5-enoyl-[acyl-carrier protein] + Acyl carrier protein + CO2 | cytosol | 2.3.1.41 | WP_005009626.1 or WP_005010721.1 or WP_005011818.1 or WP_005012609.1 or WP_005012614.1 | -
3-oxoacyl-[acyl-carrier-protein] reductase (n-C12:1) | 3-oxo-cis-dodec-5-enoyl-[acyl-carrier protein] + H+ + NADPH → (R)-3-hydroxy-cis-dodec-5-enoyl-[acyl-carrier protein] + NADP+ | cytosol | 1.1.1.100 | WP_005008250.1 or WP_005009120.1 or WP_005011843.1 | -
3-hydroxyacyl-[acyl-carrier-protein] dehydratase (n-C12:1) | (R)-3-hydroxy-cis-dodec-5-enoyl-[acyl-carrier protein] → H2O + Trans-3-cis-5-dodecenoyl-[acyl-carrier protein] | cytosol | 4.2.1.61 | WP_026253357.1 | -
Enoyl-[acyl-carrier-protein] reductase (NADH) (n-C12:1) | H+ + NADH + Trans-3-cis-5-dodecenoyl-[acyl-carrier protein] → Cis-dodec-5-enoyl-[acyl-carrier protein] (n-C12:1) + NAD+ | cytosol | 1.3.1.9 | WP_005007400.1 or WP_005010497.1 | -
3-oxoacyl-[acyl-carrier-protein] synthase (n-C14:1) | Cis-dodec-5-enoyl-[acyl-carrier protein] (n-C12:1) + H+ + Malonyl-[acyl-carrier protein] → 3-oxo-cis-myristol-7-eoyl-[acyl-carrier protein] + Acyl carrier protein + CO2 | cytosol | 2.3.1.41 | WP_005009626.1 or WP_005010721.1 or WP_005011818.1 or WP_005012609.1 or WP_005012614.1 | -
3-oxoacyl-[acyl-carrier-protein] reductase (n-C14:1) | 3-oxo-cis-myristol-7-eoyl-[acyl-carrier protein] + H+ + NADPH → (R)-3-hydroxy-cis-myristol-7-eoyl-[acyl-carrier protein] + NADP+ | cytosol | 1.1.1.100 | WP_005008250.1 or WP_005009120.1 or WP_005011843.1 | -
3-hydroxyacyl-[acyl-carrier-protein] dehydratase (n-C14:1) | (R)-3-hydroxy-cis-myristol-7-eoyl-[acyl-carrier protein] → H2O + Trans-3-cis-7-myristoleoyl-[acyl-carrier protein] | cytosol | 4.2.1.61 | WP_026253357.1 | -
Enoyl-[acyl-carrier-protein] reductase (NADH) (n-C14:1) | H+ + NADH + Trans-3-cis-7-myristoleoyl-[acyl-carrier protein] → NAD+ + Cis-tetradec-7-enoyl-[acyl-carrier protein] (n-C14:1) | cytosol | 1.3.1.9 | WP_005007400.1 or WP_005010497.1 | -
Enoyl-[acyl-carrier-protein] reductase (NADPH) (n-C14:1) | H+ + NADPH + Trans-3-cis-7-myristoleoyl-[acyl-carrier protein] → NADP+ + Cis-tetradec-7-enoyl-[acyl-carrier protein] (n-C14:1) | cytosol | 1.3.1.10 | WP_005007400.1 | -
Enoyl-[acyl-carrier-protein] reductase (NADPH) (n-C12:1) | H+ + NADPH + Trans-3-cis-5-dodecenoyl-[acyl-carrier protein] → Cis-dodec-5-enoyl-[acyl-carrier protein] (n-C12:1) + NADP+ | cytosol | 1.3.1.10 | WP_005007400.1 | -
Enoyl-[acyl-carrier-protein] reductase (NADPH) (n-C8:0) | H+ + NADPH + Trans-Oct-2-enoyl-[acyl-carrier protein] → NADP+ + Octanoyl-ACP (n-C8:0ACP) | cytosol | 2.3.1.86 | WP_005007400.1 | -
Enoyl-[acyl-carrier-protein] reductase (NADPH) (n-C6:0) | H+ + NADPH + Trans-Hex-2-enoyl-[acyl-carrier protein] → Hexanoyl-ACP (n-C6:0ACP) + NADP+ | cytosol | 2.3.1.86 | WP_005007400.1 | -
Enoyl-[acyl-carrier-protein] reductase (NADPH) (n-C4:0) | But-2-enoyl-[acyl-carrier protein] + H+ + NADPH → Butyryl-ACP (n-C4:0ACP) + NADP+ | cytosol | 2.3.1.86 | WP_005007400.1 | -
D-alanine-D-alanine ligase (reversible) | 2 D-Alanine + ATP ⇌ ADP + D-Alanyl-D-alanine + H+ + Phosphate | cytosol | 6.3.2.4 | WP_005006723.1 | -
UDP-N-acetylmuramoyl-L-alanyl-D-glutamyl-meso-2,6-diaminopimeloyl-D-alanyl-D-alanine synthetase | D-Alanyl-D-alanine + ATP + UDP-N-acetylmuramoyl-L-alanyl-D-gamma-glutamyl-meso-2,6-diaminopimelate → ADP + H+ + Phosphate + UDP-N-acetylmuramoyl-L-alanyl-D-glutamyl-meso-2,6-diaminopimeloyl-D-alanyl-D-alanine | cytosol | 6.3.2.10 | WP_005013218.1 | -
Phospho-N-acetylmuramoyl-pentapeptide-transferase (meso-2,6-diaminopimelate) | Undecaprenyl phosphate + UDP-N-acetylmuramoyl-L-alanyl-D-glutamyl-meso-2,6-diaminopimeloyl-D-alanyl-D-alanine → Undecaprenyl-diphospho-N-acetylmuramoyl-L-alanyl-D-glutamyl-meso-2,6-diaminopimeloyl-D-alanyl-D-alanine + UMP | cytosol | 2.7.8.13 | WP_005013216.1 | -
UDP-N-acetylglucosamine-N-acetylmuramyl-(pentapeptide)pyrophosphoryl-undecaprenol N-acetylglucosamine transferase | UDP-N-acetyl-D-glucosamine + Undecaprenyl-diphospho-N-acetylmuramoyl-L-alanyl-D-glutamyl-meso-2,6-diaminopimeloyl-D-alanyl-D-alanine → H+ + Undecaprenyl-diphospho-N-acetylmuramoyl-(N-acetylglucosamine)-L-ala-D-glu-meso-2,6-diaminopimeloyl-D-ala-D-ala + UDP | cytosol | 2.4.1.227 | WP_005006719.1 | -
Ethanolamine ammonia-lyase | Ethanolamine → Acetaldehyde + Ammonium | cytosol | 4.3.1.7 | WP_005007991.1 and WP_005007993.1 | -
Fatty-acid-CoA ligase (decanoate transport via vectoral Co-A coupling) | ATP [cytosol] + CoA [cytosol] + Decanoate (n-C10:0) [periplasm] + H+ [periplasm] → AMP [cytosol] + Decanoyl-CoA (n-C10:0CoA) [cytosol] + H+ [cytosol] + Diphosphate [cytosol] | several | - | WP_005009210.1 or WP_005009851.1 or WP_005013456.1 | -
Fatty-acid-CoA thioesterase (decanoate) | Decanoyl-CoA (n-C10:0CoA) + H2O → CoA + Decanoate (n-C10:0) + H+ | cytosol | 3.1.2.2 | WP_005013018.1 | -
Fatty-acid-CoA ligase (dodecanoate transport via vectoral Co-A coupling) | ATP [cytosol] + CoA [cytosol] + Dodecanoate (n-C12:0) [periplasm] + H+ [periplasm] → AMP [cytosol] + Dodecanoyl-CoA (n-C12:0CoA) [cytosol] + H+ [cytosol] + Diphosphate [cytosol] | several | - | WP_005009210.1 or WP_005009851.1 or WP_005013456.1 | -
Fatty-acid-CoA thioesterase (dodecanoate) | Dodecanoyl-CoA (n-C12:0CoA) + H2O → CoA + Dodecanoate (n-C12:0) + H+ | cytosol | 3.1.2.2 | WP_005013018.1 | -
Fatty-acid-CoA ligase (tetradecanoate transport via vectoral Co-A coupling) | ATP [cytosol] + CoA [cytosol] + H+ [periplasm] + Tetradecanoate (n-C14:0) [periplasm] → AMP [cytosol] + H+ [cytosol] + Diphosphate [cytosol] + Tetradecanoyl-CoA (n-C14:0CoA) [cytosol] | several | - | WP_005009210.1 or WP_005009851.1 or WP_005013456.1 | -
Fatty-acid-CoA thioesterase (tetradecanoate) | H2O + Tetradecanoyl-CoA (n-C14:0CoA) → CoA + H+ + Tetradecanoate (n-C14:0) | cytosol | 3.1.2.2 | WP_005008097.1 or WP_005013018.1 | -
Fatty-acid-CoA ligase (tetradecenoate transport via vectoral Co-A coupling) | ATP [cytosol] + CoA [cytosol] + H+ [periplasm] + Tetradecenoate (n-C14:1) [periplasm] → AMP [cytosol] + H+ [cytosol] + Diphosphate [cytosol] + Tetradecenoyl-CoA (n-C14:1CoA) [cytosol] | several | - | WP_005009851.1 or WP_005013456.1 | -
Fatty-acid-CoA thioesterase (tetradecenoate) | H2O + Tetradecenoyl-CoA (n-C14:1CoA) → CoA + H+ + Tetradecenoate (n-C14:1) | cytosol | - | WP_005013018.1 | -
Fatty-acid-CoA ligase (hexadecanoate transport via vectoral Co-A coupling) | ATP [cytosol] + CoA [cytosol] + H+ [periplasm] + Hexadecanoate (n-C16:0) [periplasm] → AMP [cytosol] + H+ [cytosol] + Palmitoyl-CoA (n-C16:0CoA) [cytosol] + Diphosphate [cytosol] | several | - | WP_005009210.1 or WP_005009851.1 or WP_005013456.1 | -
Fatty-acid-CoA thioesterase (hexadecanoate) | H2O + Palmitoyl-CoA (n-C16:0CoA) → CoA + H+ + Hexadecanoate (n-C16:0) | cytosol | 3.1.2.22 | WP_005008097.1 or WP_005013018.1 | -
Fatty-acid-CoA ligase (hexadecenoate transport via vectoral Co-A coupling) | ATP [cytosol] + CoA [cytosol] + H+ [periplasm] + Hexadecenoate (n-C16:1) [periplasm] → AMP [cytosol] + H+ [cytosol] + Hexadecenoyl-CoA (n-C16:1CoA) [cytosol] + Diphosphate [cytosol] | several | - | WP_005009851.1 or WP_005013456.1 | -
Fatty-acid-CoA thioesterase (hexadecenoate) | H2O + Hexadecenoyl-CoA (n-C16:1CoA) → CoA + H+ + Hexadecenoate (n-C16:1) | cytosol | - | WP_005008097.1 or WP_005013018.1 | -
Fatty-acid-CoA ligase (octadecanoate transport via vectoral Co-A coupling) | ATP [cytosol] + CoA [cytosol] + H+ [periplasm] + Octadecanoate (n-C18:0) [periplasm] → AMP [cytosol] + H+ [cytosol] + Diphosphate [cytosol] + Stearoyl-CoA (n-C18:0CoA) [cytosol] | several | - | WP_005009851.1 or WP_005013456.1 | -
Fatty-acid-CoA thioesterase (octadecanoate) | H2O + Stearoyl-CoA (n-C18:0CoA) → CoA + H+ + Octadecanoate (n-C18:0) | cytosol | 3.1.2.2 | WP_005013018.1 | -
Fatty-acid-CoA ligase (octadecenoate transport via vectoral Co-A coupling) | ATP [cytosol] + CoA [cytosol] + H+ [periplasm] + Octadecenoate (n-C18:1) [periplasm] → AMP [cytosol] + H+ [cytosol] + Octadecenoyl-CoA (n-C18:1CoA) [cytosol] + Diphosphate [cytosol] | several | - | WP_005009851.1 or WP_005013456.1 | -
Fatty-acid-CoA thioesterase (octadecenoate) | H2O + Octadecenoyl-CoA (n-C18:1CoA) → CoA + H+ + Octadecenoate (n-C18:1) | cytosol | - | WP_005013018.1 | -
Fatty-acid-CoA ligase (hexanoate transport via vectoral Co-A coupling) | ATP [cytosol] + CoA [cytosol] + H+ [periplasm] + Hexanoate (n-C6:0) [periplasm] → AMP [cytosol] + H+ [cytosol] + Hexanoyl-CoA (n-C6:0CoA) [cytosol] + Diphosphate [cytosol] | several | - | WP_005009210.1 or WP_005009851.1 or WP_005013456.1 | -
Fatty-acid-CoA thioesterase (hexanoate) | H2O + Hexanoyl-CoA (n-C6:0CoA) → CoA + H+ + Hexanoate (n-C6:0) | cytosol | - | WP_005013018.1 | -
Fatty-acid-CoA ligase (octanoate transport via vectoral Co-A coupling) | ATP [cytosol] + CoA [cytosol] + H+ [periplasm] + Octanoate (n-C8:0) [periplasm] → AMP [cytosol] + H+ [cytosol] + Octanoyl-CoA (n-C8:0CoA) [cytosol] + Diphosphate [cytosol] | several | - | WP_005009210.1 or WP_005009851.1 or WP_005013456.1 | -
Fatty-acid-CoA thioesterase (octanoate) | H2O + Octanoyl-CoA (n-C8:0CoA) → CoA + H+ + Octanoate (n-C8:0) | cytosol | - | WP_005013018.1 | -
Glucosamine-1-phosphate N-acetyltransferase | Acetyl-CoA + D-Glucosamine 1-phosphate → N-Acetyl-D-glucosamine 1-phosphate + CoA + H+ | cytosol | 2.3.1.157 | WP_005012214.1 | -
UDP-N-acetylglucosamine diphosphorylase | N-Acetyl-D-glucosamine 1-phosphate + H+ + UTP → Diphosphate + UDP-N-acetyl-D-glucosamine | cytosol | 2.7.7.23 | WP_005012214.1 | -
UDP-N-acetylglucosamine 1-carboxyvinyltransferase | Phosphoenolpyruvate + UDP-N-acetyl-D-glucosamine → Phosphate + UDP-N-acetyl-3-O-(1-carboxyvinyl)-D-glucosamine | cytosol | 2.5.1.7 | WP_005011981.1 | -
UDP-N-acetylenolpyruvoylglucosamine reductase | H+ + NADPH + UDP-N-acetyl-3-O-(1-carboxyvinyl)-D-glucosamine → NADP+ + UDP-N-acetylmuramate | cytosol | 1.3.1.98 | WP_005009136.1 | -
UDP-N-acetylmuramoyl-L-alanine synthetase | L-Alanine + ATP + UDP-N-acetylmuramate → ADP + H+ + Phosphate + UDP-N-acetylmuramoyl-L-alanine | cytosol | 6.3.2.8 | WP_005006721.1 | -
UDP-N-acetylmuramoyl-L-alanyl-D-glutamate synthetase | ATP + D-Glutamate + UDP-N-acetylmuramoyl-L-alanine → ADP + H+ + Phosphate + UDP-N-acetylmuramoyl-L-alanyl-D-glutamate | cytosol | 6.3.2.9 | WP_005013365.1 | -
UDP-N-acetylmuramoyl-L-alanyl-D-glutamyl-meso-2,6-diaminopimelate synthetase | Meso-2,6-Diaminoheptanedioate + ATP + UDP-N-acetylmuramoyl-L-alanyl-D-glutamate → ADP + H+ + Phosphate + UDP-N-acetylmuramoyl-L-alanyl-D-gamma-glutamyl-meso-2,6-diaminopimelate | cytosol | 6.3.2.13 | WP_005013219.1 | -
Alpha-D-glucose cytidylyltransferase | CTP + D-Glucose 1-phosphate + H+ ⇌ Diphosphate + CDP-glucose | cytosol | 2.7.7.33 | - | -
CDP glucose 4 6 dehydratase | CDP-glucose → H2O + CDP-4-dehydro-6-deoxy-D-glucose | cytosol | 4.2.1.45 | - | -
CDP 4 dehydro 6 deoxyglucose reductase | H+ + NADH + CDP-4-dehydro-6-deoxy-D-glucose → H2O + NAD+ + CDP-4-dehydro-3-6-dideoxy-D-glucose | cytosol | - | - | -
CDP abequose synthase | H+ + NADH + CDP-4-dehydro-3-6-dideoxy-D-glucose → NAD+ + CDP-abequose | cytosol | - | - | -
Abequosyl transferase | CDP-abequose + Undecaprenyl diphosphate galactose-rhamnose-mannose → CDP + H+ + Undecaprenyl diphosphate galactose-rhamnose-mannose-abequose | cytosol | - | - | -
O-antigen Acetyl-Transferase | Acetyl-CoA + Undecaprenyl diphosphate galactose-rhamnose-mannose-abequose → CoA + Undecaprenyl diphosphate galactose-rhamnose-mannose-abequose-acetyl | cytosol | - | - | -
Glucose-1-phosphate thymidylyltransferase | DTTP + D-Glucose 1-phosphate + H+ → DTDPglucose + Diphosphate | cytosol | 2.7.7.24 | WP_005012681.1 | -
DTDPglucose 4,6-dehydratase | DTDPglucose → DTDP-4-dehydro-6-deoxy-D-glucose + H2O | cytosol | 4.2.1.46 | WP_005012679.1 | -
DTDP-4-dehydrorhamnose 3,5-epimerase | DTDP-4-dehydro-6-deoxy-D-glucose → DTDP-4-dehydro-6-deoxy-L-mannose | cytosol | 5.1.3.13 | - | -
DTDP-4-dehydrorhamnose reductase | DTDP-4-dehydro-6-deoxy-L-mannose + H+ + NADPH → DTDP-L-rhamnose + NADP+ | cytosol | 1.1.1.133 | - | -
Rhamnosyl transferase | DTDP-L-rhamnose + Undecaprenyl diphosphate galactose → DTDP + H+ + Undecaprenyl diphosphate galactose-rhamnose | cytosol | - | - | -
Mannosyl transferase | GDP-D-mannose + Undecaprenyl diphosphate galactose-rhamnose → GDP + H+ + Undecaprenyl diphosphate galactose-rhamnose-mannose | cytosol | - | - | -
UTP-glucose-1-phosphate uridylyltransferase (irreversible) | D-Glucose 1-phosphate + H+ + UTP → Diphosphate + UDPglucose | cytosol | 2.7.7.9 | WP_005012224.1 | -
UDPglucose 6-dehydrogenase | H2O + 2 NAD+ + UDPglucose → 3 H+ + 2 NADH + UDP-D-glucuronate | cytosol | 1.1.1.22 | WP_005012222.1 | -
Glutamine-fructose-6-phosphate transaminase | D-Fructose 6-phosphate + L-Glutamine → D-Glucosamine 6-phosphate + L-Glutamate | cytosol | 2.6.1.16 | WP_005012215.1 | -
Phosphoglucosamine mutase | D-Glucosamine 1-phosphate ⇌ D-Glucosamine 6-phosphate | cytosol | 5.4.2.10 | WP_005006752.1 | -
Glutamate racemase | D-Glutamate ⇌ L-Glutamate | cytosol | 5.1.1.3 | WP_005007103.1 | -
Mannose-1-phosphate guanylyltransferase (GDP) | GDP + H+ + D-Mannose 1-phosphate → GDP-D-mannose + Phosphate | cytosol | 2.7.7.22 | WP_005008989.1 | -
Myo-inositol 1-phosphatase | H2O + 1D-myo-Inositol 1-phosphate → Myo-Inositol + Phosphate | cytosol | 3.1.3.25 | WP_026253394.1 | -
Undecaprenyl-diphosphatase | H2O + Undecaprenyl diphosphate → H+ + Phosphate + Undecaprenyl phosphate | cytosol | - | WP_005008852.1 or WP_026253346.1 | -
Undecaprenol-phosphate galactosephosphotransferase | 2 H+ + Undecaprenyl phosphate + UDPgalactose → UMP + Undecaprenyl diphosphate galactose | cytosol | - | - | -

Genes: WP_026253357.1, WP_005008250.1, WP_005009120.1, WP_005011843.1, WP_005009626.1, WP_005010721.1, WP_005011818.1, WP_005012609.1, WP_005012614.1, WP_005009230.1, WP_005006723.1, WP_005007400.1, WP_005010497.1, WP_005007991.1, WP_005007993.1, WP_005013018.1, WP_005008097.1, WP_005009210.1, WP_005009851.1, WP_005013456.1, WP_005012214.1, WP_005012681.1, WP_005012224.1, WP_005012215.1, WP_005007103.1, WP_005008989.1, WP_026253394.1, WP_005013216.1, WP_005006752.1, WP_005012679.1, WP_005013219.1, WP_005011981.1, WP_005006719.1, WP_005013365.1, WP_005006721.1, WP_005009136.1, WP_005008852.1, WP_026253346.1, WP_005012222.1, WP_005013218.1

Subsystem: Cell Envelope Biosynthesis